Phospholipid metabolism in Gluconacetobacter diazotrophicus PA1 5

Class: Lipid metabolism. Proteins placed by automatic annotation (unreviewed entries).

Member: acyl phosphate:glycerol-3-phosphate acyltransferase (EC 2.3.1.275). Genes: plsY (GDI0047, A9GZR2)
  an acyl phosphate + sn-glycerol 3-phosphate = a 1-acyl-sn-glycero-3-phosphate + phosphate [RHEA:34075]
